Phosphatidylinositol phosphate biosynthesis in Streptomyces tateyamensis

Class: Phospholipid metabolism. Proteins placed by automatic annotation (unreviewed entries).

Member. Genes: C7C46_22960 (A0A2V4P1I2)
  a CDP-1,2-diacyl-sn-glycerol + 1D-myo-inositol 3-phosphate = a 1,2-diacyl-sn-glycero-3-phospho-(1D-myo-inositol-3-phosphate) + CMP + H(+) [RHEA:60504]
  1,2-di-(9Z-octadecenoyl)-sn-glycero-3-cytidine-5'-diphosphate + 1D-myo-inositol 3-phosphate = 1,2-di-(9Z-octadecenoyl)-sn-glycero-3-phospho-(1D-myo-inositol-3-phosphate) + CMP + H(+) [RHEA:61216]
